Protein homeostasis > ubiquitin-proteasome system > 26S proteasome > 19S regulatory particle > ATPase components > regulatory component RPT6
Beta vulgaris, MapMan bin assignment (PLAZA 5.0)

Identifier: 19.2.5.2.1.6
Parent bin: Protein homeostasis > ubiquitin-proteasome system > 26S proteasome > 19S regulatory particle > ATPase components

Genes assigned to this bin (2):
- EL10Ac2g02573
- EL10Ac8g18580
